# Ubiquinone and other terpenoid-quinone biosynthesis - Helicobacter acinonychis
KEGG pathway hac00130
Organism: Helicobacter acinonychis (Prokaryotes > Bacteria > Campylobacterota > Helicobacter)
Genes are placed on KEGG's reference pathway by orthology. The organism may not use every step.
Class: Metabolism > Metabolism of cofactors and vitamins

Menaquinone biosynthesis, modified futalosine pathway (module M00931, complete in this genome)
(1) Chorismate => 3-[(1-Carboxyvinyl)oxy]benzoate. Chorismate <=> 3-[(1-Carboxyvinyl)oxy]benzoate + H2O (R10666, EC 4.2.1.151). Catalysed by chorismate dehydratase: Hac_0643.
(2) 3-[(1-Carboxyvinyl)oxy]benzoate => 6-Amino-6-deoxyfutalosine. S-Adenosyl-L-methionine + 3-[(1-Carboxyvinyl)oxy]benzoate + H2O <=> 6-Amino-6-deoxyfutalosine + L-Methionine + HCO3- (R10667, EC 2.5.1.120). Catalysed by aminodeoxyfutalosine synthase: Hac_0839.
(3) 6-Amino-6-deoxyfutalosine => Dehypoxanthine futalosine. 6-Amino-6-deoxyfutalosine + H2O <=> Dehypoxanthine futalosine + Adenine (R10668, EC 3.2.2.30). Catalysed by adenosylhomocysteine/aminodeoxyfutalosine nucleosidase: Hac_1516.
(4) Dehypoxanthine futalosine => Cyclic dehypoxanthine futalosine. Dehypoxanthine futalosine + S-Adenosyl-L-methionine <=> Cyclic dehypoxanthine futalosine + 5'-Deoxyadenosine + L-Methionine (R08588, EC 1.21.98.1). Catalysed by cyclic dehypoxanthinyl futalosine synthase: Hac_0841.
(5) Cyclic dehypoxanthine futalosine => 1,4-Dihydroxy-6-naphthoate. Cyclic dehypoxanthine futalosine <=> 1,4-Dihydroxy-6-naphthoate + Glycerone (R08589, EC 4.1.99.29). Catalysed by 5,8-dihydroxy-2-naphthoate synthase: Hac_0335.

Further reactions
  4-Hydroxybenzoate + all-trans-Polyprenyl diphosphate => 4-Hydroxy-3-polyprenylbenzoate. all-trans-Polyprenyl diphosphate + 4-Hydroxybenzoate <=> 4-Hydroxy-3-polyprenylbenzoate + Diphosphate (R05000, EC 2.5.1.39). Catalysed by 4-hydroxybenzoate polyprenyltransferase: ubiA (Hac_0195).
  2-Methoxy-6-all-trans-polyprenyl-1,4-benzoquinol => 5-Methoxy-2-methyl-3-(all-trans-polyprenyl)benzene-1,4-diol. S-Adenosyl-L-methionine + 2-Methoxy-6-all-trans-polyprenyl-1,4-benzoquinol <=> S-Adenosyl-L-homocysteine + 5-Methoxy-2-methyl-3-(all-trans-polyprenyl)benzene-1,4-diol (R09737, EC 2.1.1.201). Catalysed by demethylmenaquinone methyltransferase / 2-methoxy-6-polyprenyl-1,4-benzoquinol methylase: ubiE (Hac_1743).
  Demethylmenaquinol => Menaquinol. Demethylmenaquinol + S-Adenosyl-L-methionine <=> Menaquinol + S-Adenosyl-L-homocysteine (R09736, EC 2.1.1.163). Catalysed by demethylmenaquinone methyltransferase / 2-methoxy-6-polyprenyl-1,4-benzoquinol methylase: ubiE.
  4-Hydroxy-3-polyprenylbenzoate => 2-Polyprenylphenol. 2-Polyprenylphenol + CO2 <=> 4-Hydroxy-3-polyprenylbenzoate (R04985, EC 4.1.1.98). Catalysed by 4-hydroxy-3-polyprenylbenzoate decarboxylase: Hac_0454; flavin prenyltransferase: ubiD (Hac_1736).
  6-Amino-6-deoxyfutalosine => Futalosine. 6-Amino-6-deoxyfutalosine + H2O <=> Futalosine + Ammonia (R10695, EC 3.5.4.40). Catalysed by aminodeoxyfutalosine deaminase: Hac_0525.
  2-Polyprenyl-6-methoxy-1,4-benzoquinone + S-Adenosyl-L-methionine <=> 2-Polyprenyl-3-methyl-6-methoxy-1,4-benzoquinone + S-Adenosyl-L-homocysteine (R08774). Catalysed by demethylmenaquinone methyltransferase / 2-methoxy-6-polyprenyl-1,4-benzoquinol methylase: ubiE.

Modules complete in this genome
  Menaquinone biosynthesis, modified futalosine pathway (M00931)
